ADP-L-glycero-beta-D-manno-heptose biosynthesis in Candidatus Protochlamydia naegleriophila

Class: Nucleotide-sugar biosynthesis. Proteins placed by automatic annotation (unreviewed entries).

Sub-pathway: ADP-L-glycero-beta-D-manno-heptose from D-glycero-beta-D-manno-heptose 7-phosphate
Step 4 of 4: ADP-glyceromanno-heptose 6-epimerase (EC 5.1.3.20). Genes: hldD (PNK_1567, A0A0U5JAW9)
  ADP-D-glycero-beta-D-manno-heptose = ADP-L-glycero-beta-D-manno-heptose [RHEA:17577]
